# Chromatin organisation > post-translational histone modification > PRC1 bifunctional histone ubiquitination and methylation reader complex > associated factors > methylation reader (Alfin)

Organism: Zostera marina
Source: MapMan bin assignment (PLAZA 5.0)

Genes assigned to this bin (8):
Zosma01g30600, Zosma01g36810, Zosma02g09570, Zosma02g19890, Zosma03g13870, Zosma03g15780, Zosma03g25900, Zosma04g01840

Identifier: 12.3.6.2.2
Parent bin: Chromatin organisation > post-translational histone modification > PRC1 bifunctional histone ubiquitination and methylation reader complex > associated factors
